Peptidoglycan biosynthesis in Lentilactobacillus kisonensis DSM 19906 = JCM 15041

Class: Cell wall biogenesis. Proteins placed by automatic annotation (unreviewed entries).

Member: D-alanine--D-alanine ligase (EC 6.3.2.4). Genes: ddl (FC98_GL000536, A0A0R1NYI0)
  2 D-alanine + ATP = D-alanyl-D-alanine + ADP + phosphate + H(+) [RHEA:11224]
Member: UDP-N-acetylmuramate dehydrogenase (EC 1.3.1.98). Genes: murB (FC98_GL000869, A0A0R1NSA6)
  UDP-N-acetyl-alpha-D-muramate + NADP(+) = UDP-N-acetyl-3-O-(1-carboxyvinyl)-alpha-D-glucosamine + NADPH + H(+) [RHEA:12248]
Member: glutamate racemase (EC 5.1.1.3). Genes: murI (FC98_GL000588, A0A0R1NNR6)
  L-glutamate = D-glutamate [RHEA:12813]
Member: UDP-N-acetylmuramoyl-L-alanine--D-glutamate ligase (EC 6.3.2.9). Genes: murD (FC98_GL001523, A0A0R1NUE7)
  UDP-N-acetyl-alpha-D-muramoyl-L-alanine + D-glutamate + ATP = UDP-N-acetyl-alpha-D-muramoyl-L-alanyl-D-glutamate + ADP + phosphate + H(+) [RHEA:16429]
Member: UDP-N-acetylmuramoyl-L-alanyl-D-glutamate--L-lysine ligase (EC 6.3.2.7). Genes: murE (FC98_GL000280, A0A0R1NTD0)
  UDP-N-acetyl-alpha-D-muramoyl-L-alanyl-D-glutamate + L-lysine + ATP = UDP-N-acetyl-alpha-D-muramoyl-L-alanyl-gamma-D-glutamyl-L-lysine + ADP + phosphate + H(+) [RHEA:17969]
Member: UDP-N-acetylglucosamine 1-carboxyvinyltransferase (EC 2.5.1.7). Genes: murA (FC98_GL001257, A0A0R1NJW5), murA (FC98_GL000521, A0A0R1NPC2)
  phosphoenolpyruvate + UDP-N-acetyl-alpha-D-glucosamine = UDP-N-acetyl-3-O-(1-carboxyvinyl)-alpha-D-glucosamine + phosphate [RHEA:18681]
Member: phospho-N-acetylmuramoyl-pentapeptide-transferase (EC 2.7.8.13). Genes: mraY (FC98_GL001522, A0A0R1NS29)
  UDP-N-acetyl-alpha-D-muramoyl-L-alanyl-gamma-D-glutamyl-L-lysyl-D-alanyl-D-alanine + di-trans,octa-cis-undecaprenyl phosphate = Mur2Ac(oyl-L-Ala-gamma-D-Glu-L-Lys-D-Ala-D-Ala)-di-trans,octa-cis-undecaprenyl diphosphate + UMP [RHEA:21920]
Member: undecaprenyldiphospho-muramoylpentapeptide beta-N-acetylglucosaminyltransferase (EC 2.4.1.227). Genes: murG (FC98_GL001524, A0A0R1NQ77)
  Mur2Ac(oyl-L-Ala-gamma-D-Glu-L-Lys-D-Ala-D-Ala)-di-trans,octa-cis-undecaprenyl diphosphate + UDP-N-acetyl-alpha-D-glucosamine = beta-D-GlcNAc-(1->4)-Mur2Ac(oyl-L-Ala-gamma-D-Glu-L-Lys-D-Ala-D-Ala)-di-trans,octa-cis-undecaprenyl diphosphate + UDP + H(+) [RHEA:23192]
Member: UDP-N-acetylmuramate--L-alanine ligase (EC 6.3.2.8). Genes: murC (FC98_GL000260, A0A0R1NUQ3)
  UDP-N-acetyl-alpha-D-muramate + L-alanine + ATP = UDP-N-acetyl-alpha-D-muramoyl-L-alanine + ADP + phosphate + H(+) [RHEA:23372]
Member: UDP-N-acetylmuramoyl-tripeptide--D-alanyl-D-alanine ligase (EC 6.3.2.10). Genes: murF (FC98_GL001747, A0A0R1NIP6)
  D-alanyl-D-alanine + UDP-N-acetyl-alpha-D-muramoyl-L-alanyl-gamma-D-glutamyl-meso-2,6-diaminopimelate + ATP = UDP-N-acetyl-alpha-D-muramoyl-L-alanyl-gamma-D-glutamyl-meso-2,6-diaminopimeloyl-D-alanyl-D-alanine + ADP + phosphate + H(+) [RHEA:28374]
  UDP-N-acetyl-alpha-D-muramoyl-L-alanyl-gamma-D-glutamyl-L-lysine + D-alanyl-D-alanine + ATP = UDP-N-acetyl-alpha-D-muramoyl-L-alanyl-gamma-D-glutamyl-L-lysyl-D-alanyl-D-alanine + ADP + phosphate + H(+) [RHEA:16085]
Member: lipid II isoglutaminyl synthase (glutamine-hydrolyzing) (EC 6.3.5.13); glutaminase (EC 3.5.1.2). Genes: gatD (FC98_GL000617, A0A0R1NMA0)
  beta-D-GlcNAc-(1->4)-Mur2Ac(oyl-L-Ala-gamma-D-Glu-L-Lys-D-Ala-D-Ala)-di-trans,octa-cis-undecaprenyl diphosphate + L-glutamine + ATP + H2O = beta-D-GlcNAc-(1->4)-Mur2Ac(oyl-L-Ala-D-isoglutaminyl-L-Lys-D-Ala-D-Ala)-di-trans,octa-cis-undecaprenyl diphosphate + L-glutamate + ADP + phosphate + H(+) [RHEA:57928]
  L-glutamine + H2O = L-glutamate + NH4(+) [RHEA:15889]
Member: lipid II isoglutaminyl synthase (glutamine-hydrolyzing) (EC 6.3.5.13). Genes: murT (FC98_GL000616, A0A0R1NN45)
  beta-D-GlcNAc-(1->4)-Mur2Ac(oyl-L-Ala-gamma-D-Glu-L-Lys-D-Ala-D-Ala)-di-trans,octa-cis-undecaprenyl diphosphate + L-glutamine + ATP + H2O = beta-D-GlcNAc-(1->4)-Mur2Ac(oyl-L-Ala-D-isoglutaminyl-L-Lys-D-Ala-D-Ala)-di-trans,octa-cis-undecaprenyl diphosphate + L-glutamate + ADP + phosphate + H(+) [RHEA:57928]
  beta-D-GlcNAc-(1->4)-Mur2Ac(oyl-L-Ala-gamma-D-Glu-L-Lys-D-Ala-D-Ala)-di-trans,octa-cis-undecaprenyl diphosphate + ATP = beta-D-GlcNAc-(1->4)-Mur2Ac(oyl-L-Ala-gamma-D-O-P-Glu-L-Lys-D-Ala-D-Ala)-di-trans,octa-cis-undecaprenyl diphosphate + ADP [RHEA:59488]
  beta-D-GlcNAc-(1->4)-Mur2Ac(oyl-L-Ala-gamma-D-O-P-Glu-L-Lys-D-Ala-D-Ala)-di-trans,octa-cis-undecaprenyl diphosphate + NH4(+) = beta-D-GlcNAc-(1->4)-Mur2Ac(oyl-L-Ala-D-isoglutaminyl-L-Lys-D-Ala-D-Ala)-di-trans,octa-cis-undecaprenyl diphosphate + phosphate + H(+) [RHEA:57932]
Other members. Genes: FC98_GL001793 (A0A0R1NIB5), FC98_GL001439 (A0A0R1NS88), FC98_GL002333 (A0A0R1NZX2), FC98_GL002234 (A0A0R1P1B1)
